Organism: Jiangella aurantiaca. Proteins placed by automatic annotation (unreviewed entries).

Sub-pathway: 2-amino-4-hydroxy-6-hydroxymethyl-7,8-dihydropteridine diphosphate from 7,8-dihydroneopterin triphosphate
Step 3 of 4: dihydroneopterin aldolase (EC 4.1.2.25). Genes: folB (E1262_24645, A0A4R5A4M0)
  7,8-dihydroneopterin = 6-hydroxymethyl-7,8-dihydropterin + glycolaldehyde [RHEA:10540]
Step 4 of 4: 2-amino-4-hydroxy-6-hydroxymethyldihydropteridine diphosphokinase (EC 2.7.6.3). Genes: folK (E1262_24640, A0A4R5A1J5)
  6-hydroxymethyl-7,8-dihydropterin + ATP = (7,8-dihydropterin-6-yl)methyl diphosphate + AMP + H(+) [RHEA:11412]

Not placed at a step:
Other members. Genes: E1262_11455 (A0A4R5ACB8)

Pathway: tetrahydrofolate biosynthesis (cofactor biosynthesis) in Jiangella aurantiaca.
